One subsystem of KBase model GCF_001262075.1, a genome-scale metabolic model of Ottowia sp. oral taxon 894: 60 reactions and 37 genes.
The model file names no subsystems; reactions are grouped by the subsystem or pathway that their identifiers have in BiGG, VMH, KEGG or MetaCyc, so a group may be only a fragment of its pathway.

- H+ [extracellular space] + Fumarate [extracellular space] ⇌ H+ [cytosol] + Fumarate [cytosol]. Transport of dicarboxylates, extracellular (EC 2.A.56.-.-), encoded by ADJ79_RS08410 or ADJ79_RS06190.
- Succinate [extracellular space] + H+ [extracellular space] ⇌ Succinate [cytosol] + H+ [cytosol]. Transport of succinate, extracellular (EC 2.A.56.-.-), encoded by ADJ79_RS08410 or ADJ79_RS06190.
- H2O [cytosol] + ATP [cytosol] + L-methionine R-oxide [extracellular space] → ADP [cytosol] + Phosphate [cytosol] + H+ [cytosol] + L-methionine R-oxide [cytosol]. L-methionine R-oxide transport via ABC system, encoded by ADJ79_RS12160 and ADJ79_RS12165 and ADJ79_RS12150 and ADJ79_RS12155.
- H2O [cytosol] + ATP [cytosol] + Pb [cytosol] → ADP [cytosol] + Phosphate [cytosol] + H+ [cytosol] + Pb [extracellular space]. Lead (Pb+2) ABC transporter, encoded by ADJ79_RS04070 and ADJ79_RS05475 and ADJ79_RS02595 and ADJ79_RS06270.
- H2O [cytosol] + ATP [cytosol] + L-alanylglycine [extracellular space] → ADP [cytosol] + Phosphate [cytosol] + H+ [cytosol] + L-alanylglycine [cytosol]. oligopeptide-transporting ATPase (EC 3.6.3.23, 3.A.1.5.-), encoded by ADJ79_RS02520 or ADJ79_RS11605.
- H2O [cytosol] + ATP [cytosol] + ala-L-Thr-L [extracellular space] → ADP [cytosol] + Phosphate [cytosol] + H+ [cytosol] + ala-L-Thr-L [cytosol]. Dipeptide transport via ABC system (ala-thr) (EC 3.A.1.5.-), encoded by ADJ79_RS02520 or ADJ79_RS11605.
- PPi [cytosol] + H+ [cytosol] → PPi [extracellular space] + H+ [extracellular space]. phosphate ABC transporter permease protein, encoded by ADJ79_RS10475.
- H2O [cytosol] + ATP [cytosol] + ala-L-glu-L [extracellular space] → ADP [cytosol] + Phosphate [cytosol] + H+ [cytosol] + ala-L-glu-L [cytosol]. Dipeptide transport via ABC system (ala-glu) (EC 3.A.1.5.-), encoded by ADJ79_RS02520 or ADJ79_RS11605.
- Phosphoenolpyruvate [cytosol] + Salicin [extracellular space] ⇌ Pyruvate [cytosol] + Salicin-6P [cytosol]. salicin transport via PEP:Pyr PTS, encoded by ADJ79_RS01215 and ADJ79_RS10130.
- H+ [extracellular space] + L-Leucine [extracellular space] ⇌ H+ [cytosol] + L-Leucine [cytosol]. Branched chain amino acid:H+ symporter (Leucine), encoded by ADJ79_RS06040.
- H2O [cytosol] + ATP [cytosol] + Cys-Gly [extracellular space] → ADP [cytosol] + Phosphate [cytosol] + H+ [cytosol] + Cys-Gly [cytosol]. oligopeptide-transporting ATPase (EC 3.6.3.23, 3.A.1.5.-), encoded by ADJ79_RS02520 or ADJ79_RS11605.
- H2O [cytosol] + ATP [cytosol] + hexanesulfonate [extracellular space] → ADP [cytosol] + Phosphate [cytosol] + H+ [cytosol] + hexanesulfonate [cytosol]. hexanesulfonate transport via ABC system, encoded by ADJ79_RS04605.
- H2O [cytosol] + ATP [cytosol] + Gly-Met [extracellular space] → ADP [cytosol] + Phosphate [cytosol] + H+ [cytosol] + Gly-Met [cytosol]. oligopeptide-transporting ATPase (EC 3.6.3.23, 3.A.1.5.-), encoded by ADJ79_RS02520 or ADJ79_RS11605.
- 0.5 O2 [cytosol] + 2.5 H+ [cytosol] + Ubiquinol-8 [cytosol] → H2O [cytosol] + 2.5 H+ [extracellular space] + Ubiquinone-8 [cytosol]. cytochrome oxidase bo3 (ubiquinol-8: 2.5 protons), encoded by ADJ79_RS02175 or (ADJ79_RS08235 and ADJ79_RS08230).
- H2O [cytosol] + ATP [cytosol] + ala-L-asp-L [extracellular space] → ADP [cytosol] + Phosphate [cytosol] + H+ [cytosol] + ala-L-asp-L [cytosol]. oligopeptide-transporting ATPase (EC 3.6.3.23, 3.A.1.5.-), encoded by ADJ79_RS02520 or ADJ79_RS11605.
- H+ [extracellular space] + L-Isoleucine [extracellular space] ⇌ H+ [cytosol] + L-Isoleucine [cytosol]. Branched chain amino acid:H+ symporter (Isoleucine), encoded by ADJ79_RS06040.
- H2O [cytosol] + ATP [cytosol] + Gly-Phe [extracellular space] → ADP [cytosol] + Phosphate [cytosol] + H+ [cytosol] + Gly-Phe [cytosol]. Gly-Phe ABC transporters (EC 3.A.1.5.-), encoded by ADJ79_RS02520 or ADJ79_RS11605.
- L-Aspartate [extracellular space] + H+ [extracellular space] ⇌ L-Aspartate [cytosol] + H+ [cytosol]. Aspartate-H+ symport, encoded by ADJ79_RS06190.
- H2O [cytosol] + ATP [cytosol] + Gly-Cys [extracellular space] → ADP [cytosol] + Phosphate [cytosol] + H+ [cytosol] + Gly-Cys [cytosol]. Gly-Cys ABC transporters (EC 3.A.1.5.-), encoded by ADJ79_RS02520 or ADJ79_RS11605.
- H2O [cytosol] + ATP [cytosol] + Gly-Gln [extracellular space] → ADP [cytosol] + Phosphate [cytosol] + H+ [cytosol] + Gly-Gln [cytosol]. oligopeptide-transporting ATPase (EC 3.6.3.23, 3.A.1.5.-), encoded by ADJ79_RS02520 or ADJ79_RS11605.
- H+ [extracellular space] + L-Asparagine [extracellular space] ⇌ H+ [cytosol] + L-Asparagine [cytosol]. L-asparagine transport in via proton symport, encoded by ADJ79_RS06190.
- H2O [cytosol] + ATP [cytosol] + 2 Citrate [extracellular space] + fe3 [extracellular space] → ADP [cytosol] + Phosphate [cytosol] + H+ [cytosol] + 2 Citrate [cytosol] + fe3 [cytosol]. iron (III) dicitrate transport via ABC system, encoded by ADJ79_RS00595 and ADJ79_RS12495.
- H2O [cytosol] + ATP [cytosol] + Vitamin B12r [extracellular space] → ADP [cytosol] + Phosphate [cytosol] + H+ [cytosol] + Vitamin B12r [cytosol]. ATP phosphohydrolase (vitamin B12-importing) (EC 3.6.3.33), encoded by ADJ79_RS00935 and ADJ79_RS00590.
- L-Malate [extracellular space] + Na+ [extracellular space] ⇌ L-Malate [cytosol] + Na+ [cytosol]. Na+/malate symporter, encoded by ADJ79_RS08335.
- H+ [extracellular space] + L-Malate [extracellular space] ⇌ H+ [cytosol] + L-Malate [cytosol]. Maltose permease MAL31 (EC 2.A.56.-.-), encoded by ADJ79_RS06190 or ADJ79_RS08335.
- Phosphate [cytosol] + H+ [cytosol] → Phosphate [extracellular space] + H+ [extracellular space]. Inorganic phosphate transporter (EC 2.A.20.-.-), encoded by ADJ79_RS10475.
- L-Alanine [extracellular space] + Na+ [extracellular space] ⇌ L-Alanine [cytosol] + Na+ [cytosol]. Alanine-Sodium symporter, encoded by ADJ79_RS04435.
- Zn2+ [cytosol] + H+ [extracellular space] + K+ [extracellular space] ⇌ Zn2+ [extracellular space] + H+ [cytosol] + K+ [cytosol]. ZN2t4, encoded by ADJ79_RS03425.
- L-Tryptophan [extracellular space] + H+ [extracellular space] ⇌ L-Tryptophan [cytosol] + H+ [cytosol]. L-tryptophan transport in via proton symport (EC 2.A.3.1.-), encoded by ADJ79_RS01070.
- H2O [cytosol] + ATP [cytosol] + Gly-Tyr [extracellular space] → ADP [cytosol] + Phosphate [cytosol] + H+ [cytosol] + Gly-Tyr [cytosol]. Gly-Try ABC transporters (EC 3.A.1.5.-), encoded by ADJ79_RS02520 or ADJ79_RS11605.
- Co2+ [cytosol] ⇌ Co2+ [extracellular space]. cobalt transport in/out via permease (no H+), encoded by ADJ79_RS04160.
- H2O [cytosol] + ATP [cytosol] + L-Methionine S-oxide [extracellular space] → ADP [cytosol] + Phosphate [cytosol] + H+ [cytosol] + L-Methionine S-oxide [cytosol]. L-methionine S-oxide transport via ABC system, encoded by ADJ79_RS12160 and ADJ79_RS12165 and ADJ79_RS12150 and ADJ79_RS12155.
- 2-Oxoglutarate [extracellular space] + H+ [extracellular space] ⇌ 2-Oxoglutarate [cytosol] + H+ [cytosol]. Transport of a-ketoglutarate, extracellular (EC 2.A.1.6.-), encoded by ADJ79_RS08335.
- H2O [cytosol] + ATP [cytosol] + Ala-Leu [extracellular space] → ADP [cytosol] + Phosphate [cytosol] + H+ [cytosol] + Ala-Leu [cytosol]. oligopeptide-transporting ATPase (EC 3.6.3.23, 3.A.1.5.-), encoded by ADJ79_RS02520 or ADJ79_RS11605.
- H+ [extracellular space] + K+ [extracellular space] + Cd2+ [cytosol] ⇌ H+ [cytosol] + K+ [cytosol] + Cd2+ [extracellular space]. cadminum transport out via antiport, encoded by ADJ79_RS03425.
- H2O [cytosol] + ATP [cytosol] + L-Cysteate [extracellular space] → ADP [cytosol] + Phosphate [cytosol] + H+ [cytosol] + L-Cysteate [cytosol]. cysteate transport via ABC system, encoded by ADJ79_RS04605.
- H2O [cytosol] + ATP [cytosol] + gly-asp-L [extracellular space] → ADP [cytosol] + Phosphate [cytosol] + H+ [cytosol] + gly-asp-L [cytosol]. oligopeptide-transporting ATPase (EC 3.6.3.23), encoded by ADJ79_RS02520 or ADJ79_RS11605.
- H2O [cytosol] + ATP [cytosol] + Fe(III)dicitrate [extracellular space] → ADP [cytosol] + Phosphate [cytosol] + H+ [cytosol] + Fe(III)dicitrate [cytosol]. Fe(III)dicitrate-ABC transport (EC 3.6.3.34, 7.2.2.r), encoded by ADJ79_RS00595 and ADJ79_RS12495.
- H2O [cytosol] + ATP [cytosol] + MOPS [extracellular space] → ADP [cytosol] + Phosphate [cytosol] + H+ [cytosol] + MOPS [cytosol]. MOPS transport via ABC system, encoded by ADJ79_RS04605.
- H2O [cytosol] + ATP [cytosol] + gly-pro-L [extracellular space] → ADP [cytosol] + Phosphate [cytosol] + H+ [cytosol] + gly-pro-L [cytosol]. Dipeptide transport via ABC system (gly-pro-L) (EC 3.A.1.5.-), encoded by ADJ79_RS02520 or ADJ79_RS11605.
- Sulfate [extracellular space] + H+ [extracellular space] ⇌ Sulfate [cytosol] + H+ [cytosol]. sulfate transport in via proton symport (EC 2.A.53.-.-), encoded by ADJ79_RS01660.
- 0.5 O2 [cytosol] + 6 H+ [cytosol] + 2 Cytochrome c2+ [cytosol] ⇌ H2O [cytosol] + 4 H+ [extracellular space] + 2 Cytochrome c3+ [cytosol]. cytochrome-c oxidase (H+/e- = 2) (EC 1.9.3.1), encoded by ADJ79_RS03215.
- H2O [cytosol] + ATP [cytosol] + Gly-Leu [extracellular space] → ADP [cytosol] + Phosphate [cytosol] + H+ [cytosol] + Gly-Leu [cytosol]. Gly-Leu ABC transporters (EC 3.A.1.5.-), encoded by ADJ79_RS02520 or ADJ79_RS11605.
- H2O [cytosol] + ATP [cytosol] + Mn2+ [extracellular space] → ADP [cytosol] + Phosphate [cytosol] + Mn2+ [cytosol] + H+ [cytosol]. ABC-type manganese permease complex (EC 3.6.3.35, 3.A.1.15.-, 7.2.2.c), encoded by ADJ79_RS11290 and ADJ79_RS11305 and ADJ79_RS11300 and ADJ79_RS11295.
- O2 [extracellular space] ⇌ O2 [cytosol]. O2 transport via diffusion, no gene assigned.
- H2O [cytosol] + ATP [cytosol] + Vitamin B12 [extracellular space] → ADP [cytosol] + Phosphate [cytosol] + H+ [cytosol] + Vitamin B12 [cytosol]. Vitamin ABC transport, encoded by ADJ79_RS00935 and ADJ79_RS00590.
- H2O [cytosol] + ATP [cytosol] + gly-glu-L [extracellular space] → ADP [cytosol] + Phosphate [cytosol] + H+ [cytosol] + gly-glu-L [cytosol]. Dipeptide transport via ABC system (gly-glu), encoded by ADJ79_RS02520 or ADJ79_RS11605.
- H+ [extracellular space] + L-Valine [extracellular space] ⇌ H+ [cytosol] + L-Valine [cytosol]. L-valine transport in via proton symport, encoded by ADJ79_RS06040.
- H2O [cytosol] + ATP [cytosol] + Ala-Gln [extracellular space] → ADP [cytosol] + Phosphate [cytosol] + H+ [cytosol] + Ala-Gln [cytosol]. oligopeptide-transporting ATPase (EC 3.6.3.23, 3.A.1.5.-), encoded by ADJ79_RS02520 or ADJ79_RS11605.
- H+ [extracellular space] + Uracil [extracellular space] ⇌ H+ [cytosol] + Uracil [cytosol]. Uracil permease (EC 2.A.40.-.-), encoded by ADJ79_RS07985.
- H2O [cytosol] + ATP [cytosol] + met-L-ala-L [extracellular space] → ADP [cytosol] + Phosphate [cytosol] + H+ [cytosol] + met-L-ala-L [cytosol]. Dipeptide transport via ABC system (met-ala) (EC 3.A.1.5.-), encoded by ADJ79_RS02520 or ADJ79_RS11605.
- H2O [cytosol] + ATP [cytosol] + gly-asn-L [extracellular space] → ADP [cytosol] + Phosphate [cytosol] + H+ [cytosol] + gly-asn-L [cytosol]. Dipeptide transport via ABC system (gly-asn) (EC 3.A.1.5.-), encoded by ADJ79_RS02520 or ADJ79_RS11605.
- H2O [cytosol] + ATP [cytosol] + Ala-His [extracellular space] → ADP [cytosol] + Phosphate [cytosol] + H+ [cytosol] + Ala-His [cytosol]. oligopeptide-transporting ATPase (EC 3.6.3.23, 3.A.1.5.-), encoded by ADJ79_RS02520 or ADJ79_RS11605.
- CO2 [extracellular space] ⇌ CO2 [cytosol]. CO2 transporter via diffusion, no gene assigned.
- Cl- [extracellular space] → Cl- [cytosol]. chlorideion transport out via diffusion, no gene assigned.
- NH3 [extracellular space] → NH3 [cytosol]. Ammonia transport via diffusion, no gene assigned.
- H2O [cytosol] + ATP [cytosol] + Cu2+ [extracellular space] → ADP [cytosol] + Phosphate [cytosol] + Cu2+ [cytosol] + H+ [cytosol]. Copper transport via ABC system, encoded by ADJ79_RS11910 and ADJ79_RS06270 and ADJ79_RS04070 and ADJ79_RS02595 and ADJ79_RS05475.
- H2O [cytosol] + ATP [cytosol] + Cu2+ [cytosol] → ADP [cytosol] + Phosphate [cytosol] + Cu2+ [extracellular space] + H+ [cytosol]. Copper-transporting ATPase (EC 3.6.3.-, 3.6.3.4, 3.A.3.-.-), encoded by ADJ79_RS06270 and ADJ79_RS11910 and ADJ79_RS04070 and ADJ79_RS02595 and ADJ79_RS05475.
- H2O [cytosol] + ATP [cytosol] + Mg [extracellular space] → ADP [cytosol] + Phosphate [cytosol] + H+ [cytosol] + Mg [cytosol]. Mg2+-importing ATPase (EC 3.6.3.2, 7.2.2.m), no gene assigned.
- Mg [cytosol] ⇌ Mg [extracellular space]. magnesium transport in/out via permease (no H+) (EC 1.A.35.-.-), encoded by ADJ79_RS04160.

Genes: ADJ79_RS08410, ADJ79_RS06190, ADJ79_RS12160, ADJ79_RS12165, ADJ79_RS12150, ADJ79_RS12155, ADJ79_RS04070, ADJ79_RS05475, ADJ79_RS02595, ADJ79_RS06270, ADJ79_RS02520, ADJ79_RS11605, ADJ79_RS10475, ADJ79_RS01215, ADJ79_RS10130, ADJ79_RS11910, ADJ79_RS06040, ADJ79_RS04605, ADJ79_RS02175, ADJ79_RS08235, ADJ79_RS08230, ADJ79_RS00595, ADJ79_RS12495, ADJ79_RS00935, ADJ79_RS00590, ADJ79_RS08335, ADJ79_RS04435, ADJ79_RS03425, ADJ79_RS01070, ADJ79_RS04160, ADJ79_RS01660, ADJ79_RS03215, ADJ79_RS11290, ADJ79_RS11305, ADJ79_RS11300, ADJ79_RS11295, ADJ79_RS07985

Subsystem: Transport